# Phosphotransferase system (PTS) - Solimonas sp. K1W22B-7
KEGG pathway sok02060
Organism: Solimonas sp. K1W22B-7 (Prokaryotes > Bacteria > other Gammaproteobacteria > Solimonas)
Genes are placed on KEGG's reference pathway by orthology. The organism may not use every step.
Only part of this genome's gene assignments is listed here.
Class: Environmental Information Processing > Membrane transport

The phosphoenolpyruvate (PEP)-dependent phosphotransferase system (PTS) is a major mechanism used by bacteria for uptake of carbohydrates, particularly hexoses, hexitols, and disaccharides, where the source of energy is from PEP. The PTS consists of two general components, enzyme I (EI) and histidine phosphocarrier protein (HPr), and of membrane-bound sugar specific permeases (enzymes II). Each enzyme II (EII) complex consists of one or two hydrophobic integral membrane domains (domains C and D) and two hydrophilic domains (domains A and B). EII complexes may exist as distinct proteins or as a single multidomain protein. The PTS catalyzes the uptake of carbohydrates and their conversion into their respective phosphoesters during transport. There are four successive phosphoryl transfers in the PTS. Initial autophosphorylation of EI, using PEP as a substrate, is followed by transfer of the phosphoryl group from EI to HPr. EIIA catalyzes the self-phosphoryl transfer from HPr after which the phosphoryl group is transferred to histidine or cysteine residues of EIIB. The sugar is transported through the membrane-bound EIIC and is phosphorylated by the appropriate sugar-specific EIIB.

Genes:
* ptsP (D0B54_04825): phosphoenolpyruvate-protein phosphotransferase (PTS system enzyme I) [K08483; EC 2.7.3.9]
